A KEGG organism pathway
Organism: Acinetobacter ursingii (Prokaryotes > Bacteria > other Gammaproteobacteria > Acinetobacter)
The steps and any description are KEGG's general ones. This genome's genes are matched to them by orthology.
Only part of this genome's gene assignments is listed here.

## Reactions
- UDP-N-acetyl-alpha-D-glucosamine => UDP-N-acetyl-3-(1-carboxyvinyl)-D-glucosamine. Phosphoenolpyruvate + UDP-N-acetyl-alpha-D-glucosamine <=> UDP-N-acetyl-3-(1-carboxyvinyl)-D-glucosamine + Orthophosphate (R00660, EC 2.5.1.7). Catalysed by UDP-N-acetylglucosamine 1-carboxyvinyltransferase: URS_0227.
- UDP-N-acetyl-3-(1-carboxyvinyl)-D-glucosamine => UDP-N-acetylmuramate. UDP-N-acetylmuramate + NAD+ <=> UDP-N-acetyl-3-(1-carboxyvinyl)-D-glucosamine + NADH + H+ (R03191, EC 1.3.1.98). Catalysed by UDP-N-acetylmuramate dehydrogenase: URS_2648.
- UDP-N-acetylmuramate => UDP-N-acetylmuramoyl-L-alanine. ATP + UDP-N-acetylmuramate + L-Alanine <=> ADP + Orthophosphate + UDP-N-acetylmuramoyl-L-alanine (R03193, EC 6.3.2.8). Catalysed by UDP-N-acetylmuramate--alanine ligase: URS_0958.
- UDP-N-acetylmuramoyl-L-alanine => UDP-N-acetylmuramoyl-L-alanyl-D-glutamate. ATP + UDP-N-acetylmuramoyl-L-alanine + D-Glutamate <=> ADP + Orthophosphate + UDP-N-acetylmuramoyl-L-alanyl-D-glutamate (R02783, EC 6.3.2.9). Catalysed by UDP-N-acetylmuramoylalanine--D-glutamate ligase: URS_0748.
- UDP-N-acetylmuramoyl-L-alanyl-gamma-D-glutamyl-L-lysine + D-Alanyl-D-alanine => UDPMurNAc(oyl-L-Ala-D-gamma-Glu-L-Lys-D-Ala-D-Ala). ATP + UDP-N-acetylmuramoyl-L-alanyl-gamma-D-glutamyl-L-lysine + D-Alanyl-D-alanine <=> ADP + Orthophosphate + UDPMurNAc(oyl-L-Ala-D-gamma-Glu-L-Lys-D-Ala-D-Ala) (R04573, EC 6.3.2.10). Catalysed by UDP-N-acetylmuramoyl-tripeptide--D-alanyl-D-alanine ligase: URS_1346.
- UDPMurNAc(oyl-L-Ala-D-gamma-Glu-L-Lys-D-Ala-D-Ala) + di-trans,poly-cis-Undecaprenyl phosphate => MurAc(oyl-L-Ala-D-gamma-Glu-L-Lys-D-Ala-D-Ala)-diphospho-undecaprenol. UDPMurNAc(oyl-L-Ala-D-gamma-Glu-L-Lys-D-Ala-D-Ala) + di-trans,poly-cis-Undecaprenyl phosphate <=> UMP + MurAc(oyl-L-Ala-D-gamma-Glu-L-Lys-D-Ala-D-Ala)-diphospho-undecaprenol (R05629, EC 2.7.8.13). Catalysed by phospho-N-acetylmuramoyl-pentapeptide-transferase: URS_1347.
- MurAc(oyl-L-Ala-D-gamma-Glu-L-Lys-D-Ala-D-Ala)-diphospho-undecaprenol => Undecaprenyl-diphospho-N-acetylmuramoyl-(N-acetylglucosamine)-L-alanyl-gamma-D-glutamyl-L-lysyl-D-alanyl-D-alanine. MurAc(oyl-L-Ala-D-gamma-Glu-L-Lys-D-Ala-D-Ala)-diphospho-undecaprenol + UDP-N-acetyl-alpha-D-glucosamine <=> Undecaprenyl-diphospho-N-acetylmuramoyl-(N-acetylglucosamine)-L-alanyl-gamma-D-glutamyl-L-lysyl-D-alanyl-D-alanine + UDP (R05662, EC 2.4.1.227). Catalysed by UDP-N-acetylglucosamine--N-acetylmuramyl-(pentapeptide) pyrophosphoryl-undecaprenol N-acetylglucosamine transferase: URS_0959.
- UDP-N-acetylmuramoyl-L-alanyl-D-glutamate => UDP-N-acetylmuramoyl-L-alanyl-gamma-D-glutamyl-meso-2,6-diaminopimelate. ATP + UDP-N-acetylmuramoyl-L-alanyl-D-glutamate + meso-2,6-Diaminoheptanedioate <=> ADP + Orthophosphate + UDP-N-acetylmuramoyl-L-alanyl-gamma-D-glutamyl-meso-2,6-diaminopimelate (R02788, EC 6.3.2.13). Catalysed by UDP-N-acetylmuramoyl-L-alanyl-D-glutamate--2,6-diaminopimelate ligase: URS_1345.
- UDP-N-acetylmuramoyl-L-alanyl-gamma-D-glutamyl-meso-2,6-diaminopimelate + D-Alanyl-D-alanine => UDP-N-acetylmuramoyl-L-alanyl-D-glutamyl-6-carboxy-L-lysyl-D-alanyl-D-alanine. ATP + UDP-N-acetylmuramoyl-L-alanyl-gamma-D-glutamyl-meso-2,6-diaminopimelate + D-Alanyl-D-alanine <=> ADP + Orthophosphate + UDP-N-acetylmuramoyl-L-alanyl-D-glutamyl-6-carboxy-L-lysyl-D-alanyl-D-alanine (R04617, EC 6.3.2.10). Catalysed by UDP-N-acetylmuramoyl-tripeptide--D-alanyl-D-alanine ligase: URS_1346.
- UDP-N-acetylmuramoyl-L-alanyl-D-glutamyl-6-carboxy-L-lysyl-D-alanyl-D-alanine + di-trans,poly-cis-Undecaprenyl phosphate => Undecaprenyl-diphospho-N-acetylmuramoyl-L-alanyl-D-glutamyl-meso-2,6-diaminopimeloyl-D-alanyl-D-alanine. UDP-N-acetylmuramoyl-L-alanyl-D-glutamyl-6-carboxy-L-lysyl-D-alanyl-D-alanine + di-trans,poly-cis-Undecaprenyl phosphate <=> UMP + Undecaprenyl-diphospho-N-acetylmuramoyl-L-alanyl-D-glutamyl-meso-2,6-diaminopimeloyl-D-alanyl-D-alanine (R05630, EC 2.7.8.13). Catalysed by phospho-N-acetylmuramoyl-pentapeptide-transferase: URS_1347.
- Undecaprenyl-diphospho-N-acetylmuramoyl-L-alanyl-D-glutamyl-meso-2,6-diaminopimeloyl-D-alanyl-D-alanine => Undecaprenyl-diphospho-N-acetylmuramoyl-(N-acetylglucosamine)-L-alanyl-D-glutamyl-meso-2,6-diaminopimeloyl-D-alanyl-D-alanine. Undecaprenyl-diphospho-N-acetylmuramoyl-L-alanyl-D-glutamyl-meso-2,6-diaminopimeloyl-D-alanyl-D-alanine + UDP-N-acetyl-alpha-D-glucosamine <=> Undecaprenyl-diphospho-N-acetylmuramoyl-(N-acetylglucosamine)-L-alanyl-D-glutamyl-meso-2,6-diaminopimeloyl-D-alanyl-D-alanine + UDP (R05032, EC 2.4.1.227). Catalysed by UDP-N-acetylglucosamine--N-acetylmuramyl-(pentapeptide) pyrophosphoryl-undecaprenol N-acetylglucosamine transferase: URS_0959.
- UDP-N-acetyl-3-(1-carboxyvinyl)-D-glucosamine => UDP-N-acetylmuramate. UDP-N-acetylmuramate + NADP+ <=> UDP-N-acetyl-3-(1-carboxyvinyl)-D-glucosamine + NADPH + H+ (R03192, EC 1.3.1.98). Catalysed by UDP-N-acetylmuramate dehydrogenase: URS_2648.
- D-Alanine <=> D-Alanyl-D-alanine. ATP + 2 D-Alanine <=> ADP + Orthophosphate + D-Alanyl-D-alanine (R01150, EC 6.3.2.4). Catalysed by D-alanine-D-alanine ligase: URS_0957.
- trans,trans-Farnesyl diphosphate => di-trans,poly-cis-Undecaprenyl diphosphate. trans,trans-Farnesyl diphosphate + 8 Isopentenyl diphosphate <=> di-trans,poly-cis-Undecaprenyl diphosphate + 8 Diphosphate (R06447, EC 2.5.1.31). Catalysed by undecaprenyl diphosphate synthase: URS_2895.
- di-trans,poly-cis-Undecaprenyl diphosphate => di-trans,poly-cis-Undecaprenyl phosphate. di-trans,poly-cis-Undecaprenyl diphosphate + H2O <=> di-trans,poly-cis-Undecaprenyl phosphate + Orthophosphate (R05627, EC 3.6.1.27). Catalysed by undecaprenyl-diphosphatase: URS_0211, URS_1748, URS_2941; undecaprenyl-diphosphatase: URS_0397, URS_3069.

## Other genes on the map
- URS_1344: cell division protein FtsI [K03587; EC 3.4.16.4]
- URS_0747: cell division protein FtsW [K03588; EC 2.4.99.28]
- URS_2121: monofunctional biosynthetic peptidoglycan transglycosylase [K03814; EC 2.4.99.28]
- URS_2323: multimodular transpeptidase-transglycosylase [K05365; EC 2.4.99.28, 3.4.16.4]
- URS_1349: multimodular transpeptidase-transglycosylase [K05366; EC 2.4.99.28, 3.4.16.4]
- URS_1979: cell division protein FtsI [K05515; EC 3.4.16.4]
- URS_3118: rod shape-determining protein RodA [K05837; EC 2.4.99.28]
- URS_3039: D-alanyl-D-alanine carboxypeptidase [K07258; EC 3.4.16.4]
- URS_3064: D-alanyl-D-alanine carboxypeptidase [K07258; EC 3.4.16.4]

The pathway described above: Peptidoglycan biosynthesis - Acinetobacter ursingii
KEGG pathway aug00550
Class: Metabolism > Glycan biosynthesis and metabolism

Peptidoglycan is a macromolecule made of long aminosugar strands cross-linked by short peptides. It forms the cell wall in bacteria surrounding the cytoplasmic membrane. The glycan strands are typically comprised of repeating N-acetylglucosamine (GlcNAc) and N-acetylmuramic acid (MurNAc) disaccharides. Each MurNAc is linked to a peptide of three to five amino acid residues. Disaccharide subunits are first assembled on the cytoplasmic side of the bacterial membrane on a polyisoprenoid anchor (lipid I and II). Polymerization of disaccharide subunits by transglycosylases and cross-linking of glycan strands by transpeptidases occur on the other side of the membrane. Bacterial cell wall biosynthesis inhibitors form a major class of antibiotics.
